NAD Metabolism in Nioella sediminis JS7 11
Subsystem of EMBL GEMs Nioella sediminis JS7 11, a genome-scale metabolic model of Nioella sediminis JS7 11. It holds 5 reactions and 4 genes.
The model file names no subsystems; reactions are grouped by the subsystem or pathway that their identifiers have in BiGG, VMH, KEGG or MetaCyc, so a group may be only a fragment of its pathway.

1. Nicotinate-mononucleotide adenylyltransferase (NADS2), EC 6.3.5.1
   ATP + Deamino-NAD+ + L-Glutamine + H2O → AMP + L-Glutamate + H+ + Nicotinamide adenine dinucleotide + Diphosphate  (cytosol)
   Genes: WP_071689314.1

2. Nicotinamide ribonucleotide phosphohydrolase (NMNHYD), EC 3.1.3.5
   H2O + NMN → Phosphate + N Ribosylnicotinamide C11H15N2O5  (cytosol)
   Genes: WP_071689720.1

3. Purine nucleoside phosphorylase (PNP), EC 2.4.2.1
   Phosphate + N Ribosylnicotinamide C11H15N2O5 ⇌ H+ + Nicotinamide + Alpha-D-Ribose 1-phosphate  (cytosol)
   Genes: WP_071689143.1 or WP_071689165.1

4. Nicotinate D-ribonucleotide synthase (ATP) (NICRNS), EC 2.7.1.173
   ATP + Nicotinate D-ribonucleoside → ADP + H+ + Nicotinate D-ribonucleotide  (cytosol)
   Genes: WP_071689720.1

5. 5'-nucleotidase (NT5C), EC 3.1.3.5
   H2O + Nicotinate D-ribonucleotide → Phosphate + Nicotinate D-ribonucleoside  (cytosol)